# Photosynthesis > photophosphorylation > photosystem I > LHC-I complex > component LHCa4

Organism: Chara braunii
Source: MapMan bin assignment (PLAZA 5.0)

Genes assigned to this bin (1):
- CBR_g72716

Identifier: 1.1.4.1.4
Parent bin: Photosynthesis > photophosphorylation > photosystem I > LHC-I complex
